Fatty acid beta-oxidation in Ornithinibacillus halophilus

Class: Lipid metabolism. Proteins placed by automatic annotation (unreviewed entries).

Member: 3-hydroxyacyl-CoA dehydrogenase (EC 1.1.1.35). Genes: SAMN05216225_100790 (A0A1M5F905)
  a (3S)-3-hydroxyacyl-CoA + NAD(+) = a 3-oxoacyl-CoA + NADH + H(+) [RHEA:22432]
